# Arginine biosynthesis - Pseudomonas putida DOT-T1E
KEGG pathway ppx00220
Organism: Pseudomonas putida DOT-T1E (Prokaryotes > Bacteria > other Gammaproteobacteria > Pseudomonas)
Genes are placed on KEGG's reference pathway by orthology. The organism may not use every step.
Class: Metabolism > Amino acid metabolism

Ornithine biosynthesis, glutamate => ornithine (module M00028, complete in this genome)
1. L-Glutamate => N-Acetyl-L-glutamate. Acetyl-CoA + L-Glutamate <=> CoA + N-Acetyl-L-glutamate (R00259, EC 2.3.1.1). Catalysed by glutamate N-acetyltransferase / amino-acid N-acetyltransferase: argJ (T1E_4365); amino-acid N-acetyltransferase: argA (T1E_4442).
2. N-Acetyl-L-glutamate => N-Acetyl-L-glutamate 5-phosphate. ATP + N-Acetyl-L-glutamate <=> ADP + N-Acetyl-L-glutamate 5-phosphate (R02649, EC 2.7.2.8). Catalysed by acetylglutamate kinase: argB (T1E_4705).
3. N-Acetyl-L-glutamate 5-phosphate => N-Acetyl-L-glutamate 5-semialdehyde. N-Acetyl-L-glutamate 5-semialdehyde + Orthophosphate + NADP+ <=> N-Acetyl-L-glutamate 5-phosphate + NADPH + H+ (R03443, EC 1.2.1.38). Catalysed by N-acetyl-gamma-glutamyl-phosphate reductase: T1E_5233, argC (T1E_1793).
4. N-Acetyl-L-glutamate 5-semialdehyde => N-Acetylornithine. N-Acetylornithine + 2-Oxoglutarate <=> N-Acetyl-L-glutamate 5-semialdehyde + L-Glutamate (R02283, EC 2.6.1.11). Catalysed by acetylornithine/N-succinyldiaminopimelate aminotransferase: argD (T1E_2180).
5. N-Acetylornithine => L-Ornithine. N-Acetylornithine + H2O <=> Acetate + L-Ornithine (R00669, EC 3.5.1.16). Catalysed by acetylornithine deacetylase: T1E_4441, T1E_2293. Alternatively: N-Acetylornithine + L-Glutamate <=> L-Ornithine + N-Acetyl-L-glutamate (R02282, EC 2.3.1.35). Catalysed by glutamate N-acetyltransferase / amino-acid N-acetyltransferase: argJ.

Arginine biosynthesis, ornithine => arginine (module M00844, complete in this genome)
1. Carbamoyl phosphate + L-Ornithine => L-Citrulline. Carbamoyl phosphate + L-Ornithine <=> Orthophosphate + L-Citrulline (R01398, EC 2.1.3.3). Catalysed by ornithine carbamoyltransferase: argI (T1E_1977), argF (T1E_4511).
2. L-Citrulline + L-Aspartate => N-(L-Arginino)succinate. ATP + L-Citrulline + L-Aspartate <=> AMP + Diphosphate + N-(L-Arginino)succinate (R01954, EC 6.3.4.5). Catalysed by argininosuccinate synthase: argG (T1E_1829).
3. N-(L-Arginino)succinate => L-Arginine + Fumarate. N-(L-Arginino)succinate <=> Fumarate + L-Arginine (R01086, EC 4.3.2.1). Catalysed by argininosuccinate lyase: T1E_3779.

Ornithine-ammonia cycle (module M00978, partly present)
1. Ammonia => L-Glutamine. ATP + L-Glutamate + Ammonia <=> ADP + Orthophosphate + L-Glutamine (R00253, EC 6.3.1.2). Catalysed by glutamine synthetase: glnA (T1E_0178), T1E_4443, T1E_4444, puuA (T1E_0852), T1E_1075, glnT (T1E_2050), T1E_1260, T1E_4014, T1E_5097.
2. L-Glutamine => Carbamoyl phosphate. 2 ATP + L-Glutamine + HCO3- + H2O <=> 2 ADP + Orthophosphate + L-Glutamate + Carbamoyl phosphate (R00575, EC 6.3.5.5). Catalysed by carbamoyl-phosphate synthase large subunit: carB (T1E_0650); carbamoyl-phosphate synthase small subunit: carA (T1E_0651).
3. Carbamoyl phosphate => L-Citrulline. Reaction R01398 (argI, argF), as in step 1 of module M00844.
4. L-Citrulline => N-(L-Arginino)succinate. Reaction R01954 (argG), as in step 2 of module M00844.
5. N-(L-Arginino)succinate => L-Arginine. Reaction R01086 (T1E_3779), as in step 3 of module M00844.
6. L-Arginine => CO2 + Ammonia. Reaction R13308. No gene is listed for this step.

Further reactions
- N-Acetyl-L-citrulline => L-Citrulline. N-Acetyl-L-citrulline + H2O <=> Acetate + L-Citrulline (R09107, EC 3.5.1.16). Catalysed by acetylornithine deacetylase: T1E_4441, T1E_2293.
- L-Glutamate <=> Ammonia. L-Glutamate + NAD+ + H2O <=> 2-Oxoglutarate + Ammonia + NADH + H+ (R00243, EC 1.4.1.2). Catalysed by glutamate dehydrogenase: T1E_0070.
- Ammonia <=> Carbamoyl phosphate. ATP + Ammonia + HCO3- <=> ADP + Carbamoyl phosphate + H2O (R00150, EC 2.7.2.2). Catalysed by carbamate kinase: arcC (T1E_1976).
- L-Glutamate <=> Ammonia. L-Glutamate + NADP+ + H2O <=> 2-Oxoglutarate + Ammonia + NADPH + H+ (R00248, EC 1.4.1.4). Catalysed by glutamate dehydrogenase (NADP+): gdhA (T1E_0762).
- L-Arginine <=> L-Citrulline. L-Arginine + H2O <=> L-Citrulline + Ammonia (R00552, EC 3.5.3.6). Catalysed by arginine deiminase: T1E_1978.
- L-Glutamine => Ammonia. L-Glutamine + H2O <=> L-Glutamate + Ammonia (R00256, EC 3.5.1.2, 3.5.1.38, 6.3.5.5). Catalysed by glutaminase: T1E_3392; carbamoyl-phosphate synthase large subunit: carB; carbamoyl-phosphate synthase small subunit: carA; glutamin-(asparagin-)ase: ansA (T1E_3434).
- Urea <=> Urea-1-carboxylate. ATP + Urea + HCO3- <=> ADP + Orthophosphate + Urea-1-carboxylate (R00774, EC 6.3.4.6). Catalysed by urea/guanidine carboxylase: T1E_3808.
- Urea => Ammonia + HCO3-. Urea + 2 H2O <=> HCO3- + 2 Ammonia (R13420, EC 3.5.1.5). Catalysed by urease subunit alpha: ureC (T1E_4306); urease subunit beta: ureB (T1E_4305); urease subunit gamma: ureA (T1E_4304).
- 2-Oxoglutarate => L-Glutamate. L-Alanine + 2-Oxoglutarate <=> Pyruvate + L-Glutamate (R00258, EC 2.6.1.2). Catalysed by alanine-synthesizing transaminase: yfbQ (T1E_1485).
- 2-Oxoglutarate => L-Glutamate. L-Aspartate + 2-Oxoglutarate <=> Oxaloacetate + L-Glutamate (R00355, EC 2.6.1.1). Catalysed by aspartate aminotransferase: aatB (T1E_4863).

Compounds on the reference map, across all species
CO2; Ammonia; L-Glutamate; 2-Oxoglutarate; L-Aspartate; L-Arginine; L-Glutamine; L-Ornithine; Urea; Fumarate; Carbamoyl phosphate; L-Citrulline; N-Acetylornithine; N-Acetyl-L-glutamate; Urea-1-carboxylate; N-Acetyl-L-glutamate 5-semialdehyde; N-(L-Arginino)succinate; N-Acetyl-L-glutamate 5-phosphate; N-Acetyl-L-citrulline; LysW-L-glutamate; LysW-L-glutamyl 5-phosphate; LysW-L-glutamate 5-semialdehyde; LysW-L-ornithine

Modules complete in this genome
- Ornithine biosynthesis, glutamate => ornithine (M00028)
- Arginine biosynthesis, ornithine => arginine (M00844)

Related pathways
- Citrate cycle (TCA cycle); Pyrimidine metabolism; Alanine, aspartate and glutamate metabolism; Arginine and proline metabolism; D-Amino acid metabolism; Nitrogen metabolism
